Organism: Miscanthus sinensis
Source: MapMan bin assignment (PLAZA 5.0)

Genes assigned to this bin (2):
- Misin01G391400
- Misin02G387900

MapMan bin: Cell cycle organisation > DNA replication > endoreduplication > somatic DNA topoisomerase VI complex > subunit TOP6A
Identifier: 13.2.6.1.1
Parent bin: Cell cycle organisation > DNA replication > endoreduplication > somatic DNA topoisomerase VI complex
